Pathway: Carbon fixation in photosynthetic organisms - Candidatus Kaistella beijingensis
KEGG pathway kbe00710
Organism: Candidatus Kaistella beijingensis (Prokaryotes > Bacteria > Bacteroidota > Kaistella)
Derived from the reference map by orthology, which does not show that the pathway is active here.
Class: Metabolism > Energy metabolism

[CAM (Crassulacean acid metabolism), dark (module M00168, complete in this genome)]
1) Phosphoenolpyruvate + CO2 => Oxaloacetate. Orthophosphate + Oxaloacetate <=> H2O + Phosphoenolpyruvate + CO2 (R00345, EC 4.1.1.31). Catalysed by phosphoenolpyruvate carboxylase: J4771_03960.
2) Oxaloacetate => (S)-Malate. (S)-Malate + NAD+ <=> Oxaloacetate + NADH + H+ (R00342, EC 1.1.1.37). Catalysed by malate dehydrogenase: J4771_05675.

[CAM (Crassulacean acid metabolism), light (module M00169, complete in this genome)]
1) (S)-Malate <=> Pyruvate + CO2. (S)-Malate + NADP+ <=> Pyruvate + CO2 + NADPH + H+ (R00216, EC 1.1.1.40). Catalysed by malate dehydrogenase (oxaloacetate-decarboxylating)(NADP+): J4771_07045.
2) Pyruvate => Phosphoenolpyruvate. ATP + Pyruvate + Orthophosphate <=> AMP + Phosphoenolpyruvate + Diphosphate (R00206, EC 2.7.9.1). Catalysed by pyruvate, orthophosphate dikinase: J4771_02570.

[Reductive pentose phosphate cycle (Calvin cycle) (module M00165, partly present)]
1) CO2 + D-Ribulose 1,5-bisphosphate => 3-Phospho-D-glycerate. Reaction R00024. No gene is listed for this step.
2) 3-Phospho-D-glycerate => 3-Phospho-D-glyceroyl phosphate. ATP + 3-Phospho-D-glycerate <=> ADP + 3-Phospho-D-glyceroyl phosphate (R01512, EC 2.7.2.3). Catalysed by phosphoglycerate kinase: J4771_08945.
3) 3-Phospho-D-glyceroyl phosphate => D-Glyceraldehyde 3-phosphate. D-Glyceraldehyde 3-phosphate + Orthophosphate + NAD+ <=> 3-Phospho-D-glyceroyl phosphate + NADH + H+ (R01061, EC 1.2.1.12). Catalysed by glyceraldehyde 3-phosphate dehydrogenase (phosphorylating): gap (J4771_12515).
4) D-Glyceraldehyde 3-phosphate <=> Glycerone phosphate (R01015, EC 5.3.1.1). Catalysed by triosephosphate isomerase (TIM): J4771_02995.
5) D-Glyceraldehyde 3-phosphate + Glycerone phosphate => D-Fructose 1,6-bisphosphate. D-Fructose 1,6-bisphosphate <=> Glycerone phosphate + D-Glyceraldehyde 3-phosphate (R01068, EC 4.1.2.13). Catalysed by fructose-bisphosphate aldolase, class II: fbaA (J4771_09585).
6) D-Fructose 1,6-bisphosphate => D-Fructose 6-phosphate. D-Fructose 1,6-bisphosphate + H2O <=> D-Fructose 6-phosphate + Orthophosphate (R00762, EC 3.1.3.11). Catalysed by fructose-1,6-bisphosphatase I: fbp (J4771_06185).
7) D-Fructose 6-phosphate + D-Glyceraldehyde 3-phosphate <=> D-Erythrose 4-phosphate + D-Xylulose 5-phosphate (R01067, EC 2.2.1.1). Catalysed by transketolase: J4771_04130, J4771_04135.
8) D-Erythrose 4-phosphate + Glycerone phosphate => Sedoheptulose 1,7-bisphosphate. Sedoheptulose 1,7-bisphosphate <=> Glycerone phosphate + D-Erythrose 4-phosphate (R01829, EC 4.1.2.13). Catalysed by fructose-bisphosphate aldolase, class II: fbaA.
9) From the product of step 7: D-Erythrose 4-phosphate + D-Fructose 6-phosphate => Sedoheptulose 7-phosphate + D-Glyceraldehyde 3-phosphate. Sedoheptulose 7-phosphate + D-Glyceraldehyde 3-phosphate <=> D-Erythrose 4-phosphate + D-Fructose 6-phosphate (R08575, EC 2.2.1.2). Catalysed by transaldolase: fsa (J4771_00740).
10) From the product of step 8: Sedoheptulose 1,7-bisphosphate => Sedoheptulose 7-phosphate. Reaction R01845. No gene is listed for this step.
11) Sedoheptulose 7-phosphate + D-Glyceraldehyde 3-phosphate <=> D-Ribose 5-phosphate + D-Xylulose 5-phosphate (R01641, EC 2.2.1.1). Catalysed by transketolase: J4771_04130, J4771_04135.
12) D-Ribose 5-phosphate <=> D-Ribulose 5-phosphate (R01056, EC 5.3.1.6). Catalysed by ribose 5-phosphate isomerase B: rpiB (J4771_08940).
13) From the product of step 11: D-Xylulose 5-phosphate => D-Ribulose 5-phosphate. D-Ribulose 5-phosphate <=> D-Xylulose 5-phosphate (R01529, EC 5.1.3.1). Catalysed by ribulose-phosphate 3-epimerase: J4771_02225.
14) D-Ribulose 5-phosphate => D-Ribulose 1,5-bisphosphate. Reaction R01523. No gene is listed for this step.

[Further reactions]
Oxaloacetate => Phosphoenolpyruvate. ATP + Oxaloacetate <=> ADP + Phosphoenolpyruvate + CO2 (R00341, EC 4.1.1.49). Catalysed by phosphoenolpyruvate carboxykinase (ATP): pckA (J4771_10275).

[Modules complete in this genome]
CAM (Crassulacean acid metabolism), dark (M00168)
CAM (Crassulacean acid metabolism), light (M00169)
